Ribosome 50S subunit in Propioniciclava coleopterorum HDW11

Genome GCF_011393335.1 (Actinomycetota); 32 of 33 orthologous groups present.

- RplA, Ribosomal protein L1 (COG0081): G7070_RS03105 (WP_166231897.1, 235 aa)
- RplB, Ribosomal protein L2 (COG0090): G7070_RS02950 (WP_166231849.1, 278 aa)
- RplC, Ribosomal protein L3 (COG0087): G7070_RS02965 (WP_166231853.1, 217 aa)
- RplD, Ribosomal protein L4 (COG0088): G7070_RS02960 (WP_166231851.1, 225 aa)
- RplE, Ribosomal protein L5 (COG0094): G7070_RS02905 (WP_166231835.1, 215 aa)
- RplF, Ribosomal protein L6P/L9E (COG0097): G7070_RS02890 (WP_166231833.1, 180 aa)
- RplI, Ribosomal protein L9 (COG0359): G7070_RS09170 (WP_166233485.1, 148 aa)
- RplJ, Ribosomal protein L10 (COG0244): G7070_RS03080 (WP_166231893.1, 216 aa)
- RplK, Ribosomal protein L11 (COG0080): G7070_RS03110 (WP_166231899.1, 143 aa)
- RplL, Ribosomal protein L7/L12 (COG0222): G7070_RS03075 (WP_166231891.1, 129 aa)
- RplM, Ribosomal protein L13 (COG0102): G7070_RS02730 (WP_166231795.1, 147 aa)
- RplN, Ribosomal protein L14 (COG0093): G7070_RS02915 (WP_166231836.1, 122 aa)
- RplO, Ribosomal protein L15 (COG0200): G7070_RS02870 (WP_166231829.1, 147 aa)
- RplP, Ribosomal protein L16/L10AE (COG0197): G7070_RS02930 (WP_166231841.1, 139 aa)
- RplR, Ribosomal protein L18 (COG0256): G7070_RS02885 (WP_166231832.1, 127 aa)
- RplS, Ribosomal protein L19 (COG0335): G7070_RS13835 (WP_166235323.1, 116 aa)
- RplT, Ribosomal protein L20 (COG0292): G7070_RS14210 (WP_166234279.1, 121 aa)
- RplU, Ribosomal protein L21 (COG0261): G7070_RS00975 (WP_166231162.1, 103 aa)
- RplV, Ribosomal protein L22 (COG0091): G7070_RS02940 (WP_166231845.1, 133 aa)
- RplW, Ribosomal protein L23 (COG0089): G7070_RS02955 (WP_206079906.1, 102 aa)
- RplX, Ribosomal protein L24 (COG0198): G7070_RS02910 (WP_211198156.1, 124 aa)
- RplY, Ribosomal protein L25 (general stress protein Ctc) (COG1825): G7070_RS04120 (WP_166232179.1, 215 aa)
- RpmA, Ribosomal protein L27 (COG0211): G7070_RS00970 (WP_166231159.1, 86 aa)
- RpmB, Ribosomal protein L28 (COG0227): G7070_RS13685 (WP_166234194.1, 61 aa)
- RpmC, Ribosomal protein L29 (COG0255): G7070_RS02925 (WP_166231839.1, 76 aa)
- RpmD, Ribosomal protein L30/L7E (COG1841): G7070_RS02875 (WP_166231830.1, 60 aa)
- RpmE, Ribosomal protein L31 (COG0254): G7070_RS14875 (WP_166234386.1, 70 aa)
- RpmF, Ribosomal protein L32 (COG0333): G7070_RS13745 (WP_166234202.1, 63 aa)
- RpmG, Ribosomal protein L33 (COG0267): G7070_RS03150 (WP_166231907.1, 56 aa)
- RpmH, Ribosomal protein L34 (COG0230): G7070_RS07505 (WP_166233226.1, 45 aa)
- RpmI, Ribosomal protein L35 (COG0291): G7070_RS14205 (WP_166234278.1, 64 aa)
- RpmJ, Ribosomal protein L36 (COG0257): G7070_RS02830 (WP_020575560.1, 37 aa)
Not found in this genome: RplQ (COG0203)
